L-histidine biosynthesis in Nibricoccus aquaticus

Class: Amino-acid biosynthesis. Proteins placed by automatic annotation (unreviewed entries).

Sub-pathway: L-histidine from 5-phospho-alpha-D-ribose 1-diphosphate
Step 1 of 9: ATP phosphoribosyltransferase (EC 2.4.2.17). Genes: hisG (CMV30_00055, A0A290Q1X4)
  1-(5-phospho-beta-D-ribosyl)-ATP + diphosphate = 5-phospho-alpha-D-ribose 1-diphosphate + ATP [RHEA:18473]
Step 3 of 9: phosphoribosyl-AMP cyclohydrolase (EC 3.5.4.19); phosphoribosyl-ATP diphosphatase (EC 3.6.1.31). Genes: hisI (CMV30_12345, A0A290Q8B7)
  1-(5-phospho-beta-D-ribosyl)-5'-AMP + H2O = 1-(5-phospho-beta-D-ribosyl)-5-[(5-phospho-beta-D-ribosylamino)methylideneamino]imidazole-4-carboxamide [RHEA:20049]
  1-(5-phospho-beta-D-ribosyl)-ATP + H2O = 1-(5-phospho-beta-D-ribosyl)-5'-AMP + diphosphate + H(+) [RHEA:22828]
Step 4 of 9: 1-(5-phosphoribosyl)-5-[(5-phosphoribosylamino)methylideneamino]imidazole-4-carboxamide isomerase (EC 5.3.1.16). Genes: hisA (CMV30_01155, A0A290Q204)
  1-(5-phospho-beta-D-ribosyl)-5-[(5-phospho-beta-D-ribosylamino)methylideneamino]imidazole-4-carboxamide = 5-[(5-phospho-1-deoxy-D-ribulos-1-ylimino)methylamino]-1-(5-phospho-beta-D-ribosyl)imidazole-4-carboxamide [RHEA:15469]
Step 5 of 9: imidazole glycerol-phosphate synthase (EC 4.3.2.10). Genes: hisF (CMV30_01115, A0A290Q305)
  5-[(5-phospho-1-deoxy-D-ribulos-1-ylimino)methylamino]-1-(5-phospho-beta-D-ribosyl)imidazole-4-carboxamide + L-glutamine = D-erythro-1-(imidazol-4-yl)glycerol 3-phosphate + 5-amino-1-(5-phospho-beta-D-ribosyl)imidazole-4-carboxamide + L-glutamate + H(+) [RHEA:24793]
Step 5 of 9: imidazole glycerol-phosphate synthase (EC 4.3.2.10); glutaminase (EC 3.5.1.2). Genes: hisH (CMV30_07655, A0A290QHJ9)
  5-[(5-phospho-1-deoxy-D-ribulos-1-ylimino)methylamino]-1-(5-phospho-beta-D-ribosyl)imidazole-4-carboxamide + L-glutamine = D-erythro-1-(imidazol-4-yl)glycerol 3-phosphate + 5-amino-1-(5-phospho-beta-D-ribosyl)imidazole-4-carboxamide + L-glutamate + H(+) [RHEA:24793]
  L-glutamine + H2O = L-glutamate + NH4(+) [RHEA:15889]
Step 6 of 9: imidazoleglycerol-phosphate dehydratase (EC 4.2.1.19). Genes: hisB (CMV30_07665, A0A290Q5W6)
  D-erythro-1-(imidazol-4-yl)glycerol 3-phosphate = 3-(imidazol-4-yl)-2-oxopropyl phosphate + H2O [RHEA:11040]
Step 7 of 9: histidinol-phosphate transaminase (EC 2.6.1.9). Genes: hisC (CMV30_10795, A0A290Q7K9), hisC (CMV30_07670, A0A290QBK2)
  L-histidinol phosphate + 2-oxoglutarate = 3-(imidazol-4-yl)-2-oxopropyl phosphate + L-glutamate [RHEA:23744]
Step 8 of 9: histidinol-phosphatase (EC 3.1.3.15). Genes: hisN (CMV30_12230, A0A290Q897)
  L-histidinol phosphate + H2O = L-histidinol + phosphate [RHEA:14465]
